Carbohydrate-active enzymes of one genome, by CAZy family (locus or protein name [GenBank protein]).
Glycoside Hydrolases (GH) in 243 proteins; GlycosylTransferases (GT) in 101 proteins; Polysaccharide Lyases (PL) in 4 proteins; Carbohydrate Esterases (CE) in 18 proteins; Carbohydrate-Binding Modules (CBM) in 24 proteins

GH1
  HDF21_22480 [XPY99844.1]
GH2
  HDF21_05215 [XPZ01679.1]
  HDF21_12060 [XPZ03008.1]
  HDF21_20750 [XPY99501.1]
  HDF21_22895 [XPY99921.1]
  HDF21_16210 [XPY98633.1]
  HDF21_26375 [XPZ00587.1]
  HDF21_26540 [XPZ00620.1]
  HDF21_16820 [XPY98744.1]
  HDF21_21335 [XPY99617.1]
  HDF21_05210 [XPZ01678.1]
  HDF21_25910 (fragment) [XPZ03458.1]
  HDF21_20700 [XPY99493.1]
  HDF21_09015 [XPZ02413.1]
  HDF21_01660 [XPZ00991.1]
  HDF21_19920 [XPY99347.1]
  HDF21_15185 [XPY98436.1]
  HDF21_19310 [XPY99228.1]
  HDF21_17110 (GalA) [XPY98801.1]
  HDF21_13375 (GalB) [XPZ03257.1]
  HDF21_23845 [XPZ00104.1]
  HDF21_20635 [XPY99481.1]
GH2+CBM57+CBM97
  HDF21_20620 [XPY99478.1]
GH3
  HDF21_06705 [XPZ01971.1]
  HDF21_17595 [XPY98893.1]
  HDF21_06700 [XPZ01970.1]
  HDF21_21325 [XPY99615.1]
  HDF21_15150 (BglX) [XPY98429.1]
  HDF21_25995 [XPZ00511.1]
  HDF21_12200 [XPZ03034.1]
  HDF21_16330 [XPY98657.1]
  HDF21_02610 [XPZ01177.1]
  HDF21_06840 [XPZ01998.1]
  HDF21_25940 [XPZ00500.1]
  HDF21_26220 (BglX) [XPZ00556.1]
GH5
  HDF21_17265 (fragment) [XPY98829.1]
  HDF21_16315 [XPY98654.1]
  HDF21_19335 [XPY99233.1]
  HDF21_26520 [XPZ00616.1]
  HDF21_17260 (fragment) [XPY98828.1]
  HDF21_08010 [XPZ02228.1]
GH5+CBM6
  HDF21_08930 [XPZ02397.1]
GH8
  HDF21_14845 [XPY98371.1]
  HDF21_19470 [XPY99258.1]
GH9
  HDF21_23070 [XPY99954.1]
  HDF21_14995 [XPY98398.1]
GH10
  HDF21_23885 [XPZ00112.1]
  HDF21_19485 [XPY99260.1]
GH13
  HDF21_09100 [XPZ02429.1]
  HDF21_02915 [XPZ01235.1]
  HDF21_24655 (TreY) [XPZ00257.1]
GH15
  HDF21_21840 [XPY99717.1]
GH16
  HDF21_14420 [XPY98289.1]
  HDF21_25325 [XPZ00385.1]
GH18
  HDF21_15030 [XPY98405.1]
  HDF21_04205 [XPZ01486.1]
GH18+CE4+GT2
  HDF21_11670 [XPZ02931.1]
GH19
  HDF21_17855 [XPY98944.1]
GH20
  HDF21_26135 [XPZ00539.1]
  HDF21_00145 [XPZ00703.1]
  HDF21_13225 [XPZ03227.1]
  HDF21_02615 [XPZ01178.1]
  HDF21_02400 [XPZ01135.1]
  HDF21_26145 [XPZ00541.1]
  HDF21_09655 [XPZ02540.1]
  HDF21_21340 [XPY99618.1]
  HDF21_02690 [XPZ01193.1]
  HDF21_23080 [XPY99956.1]
  HDF21_02470 [XPZ01149.1]
  HDF21_19905 [XPY99344.1]
  HDF21_16860 [XPY98752.1]
GH23
  HDF21_10340 [XPZ02676.1]
GH23+CBM50+CBM50
  HDF21_12830 [XPZ03153.1]
GH24
  HDF21_01910 [XPZ01040.1]
GH25
  HDF21_17050 [XPY98790.1]
GH26
  HDF21_24270 [XPZ00182.1]
  HDF21_15445 [XPY98486.1]
GH27
  HDF21_18875 [XPY99142.1]
  HDF21_06095 [XPZ01850.1]
  HDF21_15625 [XPY98522.1]
  HDF21_15440 [XPY98485.1]
  HDF21_19430 [XPY99250.1]
GH28
  HDF21_20575 [XPY99469.1]
  HDF21_05155 [XPZ01667.1]
  HDF21_15620 [XPY98521.1]
  HDF21_22900 [XPY99922.1]
  HDF21_22800 [XPY99902.1]
  HDF21_19925 [XPY99348.1]
GH29
  HDF21_22840 [XPY99910.1]
  HDF21_26230 [XPZ00558.1]
  HDF21_01055 [XPZ00876.1]
  HDF21_21330 [XPY99616.1]
  HDF21_15790 [XPY98554.1]
  HDF21_02415 [XPZ01138.1]
  HDF21_16160 [XPY98623.1]
GH29+CBM32
  HDF21_21345 [XPY99619.1]
  HDF21_23505 [XPZ00039.1]
GH30
  HDF21_08935 [XPZ02398.1]
  HDF21_04830 [XPZ01603.1]
  HDF21_19830 [XPY99329.1]
  HDF21_09160 [XPZ02441.1]
GH31
  HDF21_16750 [XPY98730.1]
  HDF21_02910 [XPZ01234.1]
  HDF21_16335 [XPY98658.1]
  HDF21_13230 [XPZ03228.1]
  HDF21_19550 (fragment) [XPY99273.1]
  HDF21_22865 [XPY99915.1]
  HDF21_14505 [XPY98306.1]
GH32
  HDF21_23795 [XPZ00095.1]
  HDF21_23790 [XPZ00094.1]
GH33
  HDF21_20720 [XPY99495.1]
  HDF21_02475 [XPZ01150.1]
GH35
  HDF21_23500 [XPZ00038.1]
  HDF21_19895 [XPY99342.1]
  HDF21_23850 [XPZ00105.1]
  HDF21_23440 [XPZ00026.1]
  HDF21_14390 [XPY98283.1]
GH36
  HDF21_08625 [XPZ02344.1]
  HDF21_01045 [XPZ00874.1]
  HDF21_01040 [XPZ00873.1]
  HDF21_26250 [XPZ00562.1]
  HDF21_19330 [XPY99232.1]
  HDF21_21125 [XPY99575.1]
GH37
  HDF21_06945 (TreF) [XPZ02019.1]
GH38
  HDF21_16650 [XPY98712.1]
GH39
  HDF21_16325 [XPY98656.1]
  HDF21_15990 [XPY98593.1]
GH42
  HDF21_16320 [XPY98655.1]
  HDF21_04680 [XPZ01577.1]
GH43
  HDF21_20505 [XPY99455.1]
  HDF21_19705 [XPY99304.1]
  HDF21_05145 [XPZ01665.1]
  HDF21_01685 [XPZ00996.1]
  HDF21_22820 [XPY99906.1]
  HDF21_19445 [XPY99253.1]
  HDF21_04675 [XPZ01576.1]
  HDF21_06815 [XPZ01993.1]
  HDF21_09290 [XPZ02467.1]
  HDF21_20285 [XPY99417.1]
  HDF21_16180 [XPY98627.1]
  HDF21_06820 [XPZ01994.1]
  HDF21_26255 [XPZ00563.1]
  HDF21_23860 [XPZ00107.1]
  HDF21_26565 [XPZ00625.1]
  HDF21_20685 [XPY99490.1]
  HDF21_01680 [XPZ00995.1]
GH43+CBM6
  HDF21_19455 [XPY99255.1]
GH43+CBM91
  HDF21_19450 [XPY99254.1]
GH43+CBM91+CBM6
  HDF21_19465 [XPY99257.1]
GH51
  HDF21_15435 [XPY98484.1]
  HDF21_16170 [XPY98625.1]
  HDF21_21375 [XPY99625.1]
GH53
  HDF21_16200 [XPY98631.1]
  HDF21_16205 [XPY98632.1]
GH55
  HDF21_14990 [XPY98397.1]
GH65
  HDF21_06910 [XPZ02012.1]
  HDF21_02920 [XPZ01236.1]
GH73
  HDF21_08820 [XPZ02377.1]
GH73+CBM50
  HDF21_08825 [XPZ02378.1]
GH76
  HDF21_00530 [XPZ00776.1]
GH77
  HDF21_24660 (fragment) [XPZ00258.1]
GH78
  HDF21_16735 [XPY98727.1]
  HDF21_20745 [XPY99500.1]
  HDF21_07940 [XPZ02214.1]
  HDF21_02460 [XPZ01147.1]
  HDF21_26005 [XPZ00513.1]
  HDF21_20625 [XPY99479.1]
  HDF21_06640 [XPZ01958.1]
  HDF21_16720 (fragment) [XPY98725.1]
  HDF21_24910 [XPZ00304.1]
  HDF21_16790 [XPY98738.1]
  HDF21_02625 [XPZ01180.1]
GH88
  HDF21_22960 [XPY99933.1]
GH89
  HDF21_00900 [XPZ00846.1]
  HDF21_23445 [XPZ00027.1]
GH92
  HDF21_02605 [XPZ01176.1]
  HDF21_06855 [XPZ02001.1]
  HDF21_23285 [XPY99995.1]
  HDF21_21350 [XPY99620.1]
  HDF21_02410 [XPZ01137.1]
  HDF21_19645 (fragment) [XPY99292.1]
  HDF21_01100 [XPZ00885.1]
  HDF21_20090 [XPY99379.1]
  HDF21_19640 (fragment) [XPY99291.1]
  HDF21_05150 [XPZ01666.1]
  HDF21_11400 [XPZ02878.1]
  HDF21_23430 [XPZ00024.1]
GH95
  HDF21_20615 [XPY99477.1]
  HDF21_22825 [XPY99907.1]
  HDF21_19490 [XPY99261.1]
  HDF21_01065 [XPZ00878.1]
  HDF21_05205 [XPZ01677.1]
  HDF21_01050 [XPZ00875.1]
GH97
  HDF21_09135 [XPZ02436.1]
  HDF21_09155 [XPZ02440.1]
  HDF21_26210 [XPZ00554.1]
GH105
  HDF21_22870 [XPY99916.1]
  HDF21_15965 [XPY98588.1]
  HDF21_20585 [XPY99471.1]
GH106
  HDF21_25955 [XPZ00503.1]
  HDF21_20755 [XPY99502.1]
  HDF21_25920 [XPZ00496.1]
  HDF21_16785 [XPY98737.1]
  HDF21_02465 [XPZ01148.1]
  HDF21_22915 [XPY99925.1]
GH109
  HDF21_01015 [XPZ00868.1]
GH110
  HDF21_18075 [XPY98988.1]
GH115
  HDF21_23880 [XPZ00111.1]
GH116
  HDF21_05195 [XPZ01675.1]
GH117
  HDF21_22880 [XPY99918.1]
GH123
  HDF21_00920 [XPZ00849.1]
GH125
  HDF21_04095 [XPZ01464.1]
GH127
  HDF21_14510 [XPY98307.1]
  HDF21_20220 [XPY99404.1]
  HDF21_20760 [XPY99503.1]
GH130
  HDF21_10095 [XPZ02627.1]
  HDF21_03500 [XPZ01352.1]
  HDF21_15425 [XPY98482.1]
  HDF21_25725 [XPZ00462.1]
GH137
  HDF21_20630 [XPY99480.1]
GH138
  HDF21_20610 [XPY99476.1]
GH139
  HDF21_06870 [XPZ02004.1]
  HDF21_20765 [XPY99504.1]
GH140
  HDF21_20680 [XPY99489.1]
GH141
  HDF21_20735 [XPY99498.1]
GH142
  HDF21_20605 [XPY99475.1]
GH143
  HDF21_20690 [XPY99491.1]
GH144
  HDF21_11165 [XPZ02837.1]
GH146
  HDF21_20225 [XPY99405.1]
GH154
  HDF21_22950 [XPY99932.1]
GH159
  HDF21_16175 [XPY98626.1]
  HDF21_26530 [XPZ00618.1]
GH171
  HDF21_03020 [XPZ01256.1]
GH172
  HDF21_11365 [XPZ02871.1]
GH195+CBM92
  HDF21_26425 [XPZ00597.1]
GHnc
  HDF21_21435 [XPY99637.1]
  HDF21_03670 [XPZ01385.1]
  HDF21_24485 [XPZ00223.1]
GT1
  HDF21_23405 [XPZ00019.1]
  HDF21_19205 (fragment) [XPY99207.1]
  HDF21_12690 [XPZ03126.1]
  HDF21_23410 [XPZ00020.1]
  HDF21_19200 (fragment) [XPY99206.1]
GT2
  HDF21_21215 [XPY99593.1]
  HDF21_09370 [XPZ02483.1]
  HDF21_11085 (fragment) [XPZ02821.1]
  HDF21_21185 [XPY99587.1]
  HDF21_01575 [XPZ00974.1]
  HDF21_04365 (XrtY) [XPZ01518.1]
  HDF21_13105 [XPZ03203.1]
  HDF21_23590 [XPZ00054.1]
  HDF21_23670 [XPZ00070.1]
  HDF21_24810 [XPZ00287.1]
  HDF21_01605 [XPZ00980.1]
  HDF21_11080 (fragment) [XPZ02820.1]
  HDF21_16400 [XPY98668.1]
  HDF21_04305 [XPZ01506.1]
  HDF21_04285 [XPZ01502.1]
  HDF21_00070 [XPZ00689.1]
  HDF21_20410 [XPY99437.1]
  HDF21_05090 [XPZ01654.1]
  HDF21_26680 [XPZ00646.1]
  HDF21_04320 [XPZ01509.1]
  HDF21_04235 [XPZ01492.1]
  HDF21_03675 [XPZ01386.1]
  HDF21_00075 [XPZ00690.1]
  HDF21_04280 [XPZ01501.1]
  HDF21_12630 [XPZ03114.1]
  HDF21_12610 (fragment) [XPZ03110.1]
  HDF21_15830 [XPY98562.1]
  HDF21_21980 [XPY99745.1]
  HDF21_18375 [XPY99048.1]
  HDF21_21965 [XPY99742.1]
  HDF21_21230 [XPY99596.1]
GT4
  HDF21_21985 [XPY99746.1]
  HDF21_23635 [XPZ00063.1]
  HDF21_08915 [XPZ02394.1]
  HDF21_26650 [XPZ00641.1]
  HDF21_04325 [XPZ01510.1]
  HDF21_05060 [XPZ01648.1]
  HDF21_05505 [XPZ01735.1]
  HDF21_19150 (fragment) [XPY99196.1]
  HDF21_12180 (fragment) [XPZ03030.1]
  HDF21_12625 [XPZ03113.1]
  HDF21_12170 [XPZ03028.1]
  HDF21_04260 [XPZ01497.1]
  HDF21_03700 [XPZ01391.1]
  HDF21_23605 [XPZ00057.1]
  HDF21_04300 [XPZ01505.1]
  HDF21_05040 [XPZ01644.1]
  HDF21_10395 (BshA) [XPZ02687.1]
  HDF21_23580 [XPZ00052.1]
  HDF21_26675 [XPZ00645.1]
  HDF21_19185 [XPY99203.1]
  HDF21_05085 [XPZ01653.1]
  HDF21_22040 [XPY99757.1]
  HDF21_26670 [XPZ00644.1]
  HDF21_05015 [XPZ01639.1]
  HDF21_01590 [XPZ00977.1]
  HDF21_22045 [XPY99758.1]
  HDF21_03495 [XPZ01351.1]
  HDF21_03680 [XPZ01387.1]
  HDF21_04330 [XPZ01511.1]
  HDF21_03490 [XPZ01350.1]
  HDF21_21990 [XPY99747.1]
  HDF21_04355 [XPZ01516.1]
  HDF21_01570 [XPZ00973.1]
  HDF21_04345 [XPZ01514.1]
GT5
  HDF21_09540 [XPZ02517.1]
  HDF21_06345 (fragment) [XPZ01899.1]
GT9
  HDF21_12165 [XPZ03027.1]
  HDF21_17705 [XPY98915.1]
GT19
  HDF21_11835 (LpxB) [XPZ02964.1]
GT20
  HDF21_21845 [XPY99718.1]
GT26
  HDF21_19190 [XPY99204.1]
GT28
  HDF21_04130 (MurG) [XPZ01471.1]
GT30
  HDF21_11065 [XPZ02817.1]
GT51
  HDF21_20075 [XPY99376.1]
  HDF21_14610 (MtgA) [XPY98325.1]
  HDF21_05610 [XPZ01754.1]
  HDF21_21180 (PbpC) [XPY99586.1]
  HDF21_08575 [XPZ02334.1]
GT119
  HDF21_14130 (RodA) [XPY98232.1]
  HDF21_04135 [XPZ01472.1]
  HDF21_02670 [XPZ01189.1]
GT121
  HDF21_21995 [XPY99748.1]
GT126
  HDF21_01580 [XPZ00975.1]
GTnc
  HDF21_21210 [XPY99592.1]
  HDF21_19175 [XPY99201.1]
  HDF21_25010 [XPZ00324.1]
  HDF21_21235 [XPY99597.1]
  HDF21_04340 [XPZ01513.1]
  HDF21_01585 [XPZ00976.1]
  HDF21_23660 [XPZ00068.1]
  HDF21_23665 [XPZ00069.1]
  HDF21_02295 [XPZ01115.1]
  HDF21_09390 [XPZ02487.1]
  HDF21_17665 [XPY98907.1]
PL1
  HDF21_20670 [XPY99488.1]
  HDF21_05020 [XPZ01640.1]
PL22
  HDF21_22920 [XPY99926.1]
PL42
  HDF21_22965 [XPY99934.1]
CE2
  HDF21_01760 [XPZ01011.1]
  HDF21_15465 [XPY98490.1]
CE8
  HDF21_20580 [XPY99470.1]
CE9
  HDF21_26165 (NagA) [XPZ00545.1]
  HDF21_10895 (NagA) [XPZ02783.1]
CE11
  HDF21_09675 [XPZ02544.1]
CE12
  HDF21_22890 [XPY99920.1]
  HDF21_22930 [XPY99928.1]
  HDF21_22885 [XPY99919.1]
CE14
  HDF21_03065 (Bshb1) [XPZ01265.1]
CE15
  HDF21_26260 [XPZ00564.1]
CE19
  HDF21_20725 [XPY99496.1]
CE20
  HDF21_16830 [XPY98746.1]
  HDF21_02485 [XPZ01152.1]
  HDF21_23905 [XPZ00116.1]
  HDF21_20770 [XPY99505.1]
CEnc
  HDF21_01860 [XPZ01030.1]
CBM4+GH10
  HDF21_23890 [XPZ00113.1]
CBM6
  HDF21_26490 [XPZ00610.1]
  HDF21_22560 [XPY99859.1]
  HDF21_16030 [XPY98601.1]
CBM13
  HDF21_19435 [XPY99251.1]
  HDF21_10235 [XPZ02655.1]
CBM48+GH13
  HDF21_24650 (TreZ) (fragment) [XPZ00256.1]
  HDF21_24645 (GlgX) [XPZ00255.1]
  HDF21_02905 (GlgB) [XPZ03464.1]
CBM50
  HDF21_01735 [XPZ01006.1]
CBMnc
  HDF21_02385 [XPZ01132.1]
CBMnc+GH51
  HDF21_01690 [XPZ00997.1]

This is Mucilaginibacter saanensis SP1R1.